AGORA2 Flavonifractor plautii ERR1022446: Fatty acid oxidation
Organism: Flavonifractor plautii ERR1022446
8 reactions and 9 genes.

- Acetyl-CoA + Butanoyl-CoA ⇌ 3-Oxohexanoyl-CoA + CoA in the cytosol. acetyl-CoA C-acyltransferase (butanoyl-CoA) (r) (EC 2.3.1.16), encoded by (ERR1022446.contigs.RAST.CDS.29 or ERR1022446.contigs.RAST.CDS.909 or ERR1022446.contigs.RAST.CDS.2415 or ERR1022446.contigs.RAST.CDS.190 or ERR1022446.contigs.RAST.CDS.1521 or ERR1022446.contigs.RAST.CDS.3051) or (ERR1022446.contigs.RAST.CDS.2415 or ERR1022446.contigs.RAST.CDS.29 or ERR1022446.contigs.RAST.CDS.909 or ERR1022446.contigs.RAST.CDS.3051 or ERR1022446.contigs.RAST.CDS.190 or ERR1022446.contigs.RAST.CDS.1521).
- Acetyl-CoA + Hexanoyl-CoA (n-C6:0CoA) ⇌ 3-Oxooctanoyl-CoA + CoA in the cytosol. acetyl-CoA C-acyltransferase (hexanoyl-CoA) (r) (EC 2.3.1.16), encoded by ERR1022446.contigs.RAST.CDS.190 or ERR1022446.contigs.RAST.CDS.1521 or ERR1022446.contigs.RAST.CDS.3051 or ERR1022446.contigs.RAST.CDS.29 or ERR1022446.contigs.RAST.CDS.909 or ERR1022446.contigs.RAST.CDS.2415.
- Acetyl-CoA + Octanoyl-CoA (n-C8:0CoA) ⇌ 3-Oxodecanoyl-CoA + CoA in the cytosol. acetyl-CoA C-acyltransferase (octanoyl-CoA) (r) (EC 2.3.1.16), encoded by ERR1022446.contigs.RAST.CDS.2415 or ERR1022446.contigs.RAST.CDS.909 or ERR1022446.contigs.RAST.CDS.29 or ERR1022446.contigs.RAST.CDS.3051 or ERR1022446.contigs.RAST.CDS.1521 or ERR1022446.contigs.RAST.CDS.190.
- Acetyl-CoA + Decanoyl-CoA (n-C10:0CoA) ⇌ 3-Oxododecanoyl-CoA + CoA in the cytosol. acetyl-CoA C-acyltransferase (decanoyl-CoA) (r) (EC 2.3.1.16), encoded by ERR1022446.contigs.RAST.CDS.29 or ERR1022446.contigs.RAST.CDS.909 or ERR1022446.contigs.RAST.CDS.2415 or ERR1022446.contigs.RAST.CDS.1521 or ERR1022446.contigs.RAST.CDS.190 or ERR1022446.contigs.RAST.CDS.3051.
- Acetyl-CoA + Dodecanoyl-CoA (n-C12:0CoA) ⇌ 3-Oxotetradecanoyl-CoA + CoA in the cytosol. acetyl-CoA C-acyltransferase (dodecanoyl-CoA) (r) (EC 2.3.1.16), encoded by ERR1022446.contigs.RAST.CDS.29 or ERR1022446.contigs.RAST.CDS.909 or ERR1022446.contigs.RAST.CDS.2415 or ERR1022446.contigs.RAST.CDS.1521 or ERR1022446.contigs.RAST.CDS.190 or ERR1022446.contigs.RAST.CDS.3051.
- Acetyl-CoA + Tetradecanoyl-CoA (n-C14:0CoA) ⇌ 3-oxopalmitoyl-CoA(4-) + CoA in the cytosol. acetyl-CoA C-acyltransferase (tetradecanoyl-CoA) (r) (EC 2.3.1.16), encoded by ERR1022446.contigs.RAST.CDS.29 or ERR1022446.contigs.RAST.CDS.909 or ERR1022446.contigs.RAST.CDS.2415 or ERR1022446.contigs.RAST.CDS.1521 or ERR1022446.contigs.RAST.CDS.190 or ERR1022446.contigs.RAST.CDS.3051.
- acyl carrier protein + Acetyl-CoA ⇌ Acetyl-ACP + CoA in the cytosol. Acetyl Coenzyme A Acp Transacylase (EC 2.3.1.38), encoded by ERR1022446.contigs.RAST.CDS.2112 and ERR1022446.contigs.RAST.CDS.2108.
- acyl carrier protein + Malonyl-CoA ⇌ CoA + Malonyl-[acyl-carrier protein] in the cytosol. Malonyl Coenzyme A-Acp Transacylase (EC 2.3.1.85), encoded by ERR1022446.contigs.RAST.CDS.2110.